UMP biosynthesis via salvage pathway in Pelecanoides urinatrix

Class: Pyrimidine metabolism. Proteins placed by automatic annotation (unreviewed entries).

Sub-pathway: UMP from uridine
Step 1 of 1: uridine/cytidine kinase (EC 2.7.1.48). Genes: Uck1 (PELURI_R13342, A0A7L3CIZ2)
  uridine + ATP = UMP + ADP + H(+) [RHEA:16825]
  cytidine + ATP = CMP + ADP + H(+) [RHEA:24674]
Step 1 of 1: uridine/cytidine kinase (EC 2.7.1.48). Genes: Uckl1_0 (PELURI_R00975, A0A7L3BLK8), Uckl1_1 (PELURI_R14131, A0A7L3CM09), Uck2 (PELURI_R04114, A0A7L3CM92)
  cytidine + ATP = CMP + ADP + H(+) [RHEA:24674]
  uridine + ATP = UMP + ADP + H(+) [RHEA:16825]

Sub-pathway: uracil from uridine (phosphorylase route)
Step 1 of 1: uridine phosphorylase (EC 2.4.2.3); pyrimidine-nucleoside phosphorylase (EC 2.4.2.2). Genes: Upp1 (PELURI_R14539, A0A7L3C2D4), Upp2 (PELURI_R11033, A0A7L3CAU1)
  uridine + phosphate = alpha-D-ribose 1-phosphate + uracil [RHEA:24388]
